Pathway: Pinene, camphor and geraniol degradation - Shinella oryzae
KEGG pathway soj00907
Organism: Shinella oryzae (Prokaryotes > Bacteria > Alphaproteobacteria > Shinella)
Genes are placed on KEGG's reference pathway by orthology. The organism may not use every step.
Only part of this genome's gene assignments is listed here.
Class: Metabolism > Metabolism of terpenoids and polyketides

Reactions
- (2E)-5-Methylhexa-2,4-dienoyl-CoA => 3-Hydroxy-5-methylhex-4-enoyl-CoA. (2E)-5-Methylhexa-2,4-dienoyl-CoA + H2O <=> 3-Hydroxy-5-methylhex-4-enoyl-CoA (R08093, EC 4.2.1.17). Catalysed by enoyl-CoA hydratase: K6301_16205.
- cis-2-Methyl-5-isopropylhexa-2,5-dienoyl-CoA => 3-Hydroxy-2,6-dimethyl-5-methylene-heptanoyl-CoA. cis-2-Methyl-5-isopropylhexa-2,5-dienoyl-CoA + H2O <=> 3-Hydroxy-2,6-dimethyl-5-methylene-heptanoyl-CoA (R06411, EC 4.2.1.17). Catalysed by enoyl-CoA hydratase: K6301_16205.
- trans-2-Methyl-5-isopropylhexa-2,5-dienoyl-CoA => 3-Hydroxy-2,6-dimethyl-5-methylene-heptanoyl-CoA. trans-2-Methyl-5-isopropylhexa-2,5-dienoyl-CoA + H2O <=> 3-Hydroxy-2,6-dimethyl-5-methylene-heptanoyl-CoA (R06412, EC 4.2.1.17). Catalysed by enoyl-CoA hydratase: K6301_16205.
